MapMan bin: RNA processing > RNA modification > mRNA methylation > adenosine N6-methylation > adenosine N6-methyltransferase complex > regulatory component VIR
Species: Digitaria exilis
Database: MapMan bin assignment (PLAZA 5.0)
Identifier: 16.5.8.1.1.4
Parent bin: RNA processing > RNA modification > mRNA methylation > adenosine N6-methylation > adenosine N6-methyltransferase complex

Genes assigned to this bin (2):
- Dexi9A01G0018050
- Dexi9B01G0017720
